L-valine biosynthesis in Xylella fastidiosa M23

Class: Amino-acid biosynthesis. Proteins placed by automatic annotation (unreviewed entries).

Sub-pathway: L-valine from pyruvate
Step 1 of 4: acetolactate synthase (EC 2.2.1.6). Genes: XfasM23_1108 (B2I593)
  2 pyruvate + H(+) = (2S)-2-acetolactate + CO2 [RHEA:25249]
Step 2 of 4: ketol-acid reductoisomerase (NADP(+)) (EC 1.1.1.86); ketol-acid reductoisomerase [NAD(P)(+)] (EC 1.1.1.383). Genes: ilvC (XfasM23_1107, B2I592)
  (2R)-2,3-dihydroxy-3-methylbutanoate + NADP(+) = (2S)-2-acetolactate + NADPH + H(+) [RHEA:22068]
  (2R,3R)-2,3-dihydroxy-3-methylpentanoate + NADP(+) = (S)-2-ethyl-2-hydroxy-3-oxobutanoate + NADPH + H(+) [RHEA:13493]
Step 4 of 4: branched-chain-amino-acid transaminase (EC 2.6.1.42). Genes: XfasM23_0857 (B2IAL4)
  L-valine + 2-oxoglutarate = 3-methyl-2-oxobutanoate + L-glutamate [RHEA:24813]
  L-isoleucine + 2-oxoglutarate = (S)-3-methyl-2-oxopentanoate + L-glutamate [RHEA:24801]
  L-leucine + 2-oxoglutarate = 4-methyl-2-oxopentanoate + L-glutamate [RHEA:18321]
